Nitrate reduction (assimilation) in Bacillus yapensis

Class: Nitrogen metabolism. Proteins placed by automatic annotation (unreviewed entries).

Other members. Genes: EKG37_10525 (A0A3S0LC38)
